L-aspartate degradation II

Organism: Musa acuminata
Source: BananaCyc enzyme list, placed on PMN pathways by enzyme name (computationally predicted pathway/genome database)

Identifier: MALATE-ASPARTATE-SHUTTLE-PWY
Pathway class: Generation of Precursor Metabolites and Energy
Evidence in the reference record: computational

Summary (from the reference record of this pathway):
In this eukaryotic route of aspartate degradation, aspartate is converted to malate as part of the reversible malate-aspartate shuttle. This pathway spans the mitochondrial and cytoplasmic spaces, transferring reducing equivalents across the mitochondrial membrane. It is one of several shuttle mechanisms used to transfer electrons from cytosolic NADH produced by glycolysis into the mitochondrion, because NADH itself cannot cross the inner mitochondrial membrane. Inside the mitochondrion, NADH can be oxidized by the electron transport chain to produce ATP.

In the cytosolic reactions of this shuttle shown here, oxaloacetate produced by transamination of aspartate is reduced to malate by electrons from NADH. Malate is transported into the mitochondrial matrix via the malate-α-ketoglutarate carrier. There, malate is oxidized by NAD+ back to oxaloacetate, forming NADH. Mitochondrial oxaloacetate (which also does not readily cross the inner mitochondrial membrane) is transaminated to aspartate, which can be transported back to the cytosol via the glutamate-aspartate carrier. In the cytosol, oxaloacetate is regenerated by transamination of aspartate. Because this shuttle is reversible, electrons from NADH are brought into the mitochondrion when the NADH/NAD+ ratio is higher in the cytosol than in the mitochondrial matrix. The malate-aspartate shuttle yields approximately 3 molecules of ATP per molecule of cytosolic NADH [Voet04].

In mammals, this shuttle is found in liver, heart and kidney. The malate-aspartate shuttle may be present in fungi [PMID 14622413]. In plants, however, a malate/oxaloacetate shuttle has been described [PMID 14671011].

In another route of aspartate degradation in eukaryotes and prokaryotes, aspartate is converted to the corresponding keto acid, oxaloacetate (a TCA cycle I (prokaryotic) intermediate), by the transamination reaction shown here (see pathway L-aspartate degradation I). This reversible reaction also biosynthesizes aspartate (see pathway L-aspartate biosynthesis). In addition, aspartate is a precursor for many other compounds including lysine, threonine, methionine and NAD+ (see aspartate superpathway and pathway L-aspartate biosynthesis). In mammals and most land vertebrates, aspartate can also be degraded by entering the urea cycle at the point of citrulline, and is ultimately converted to fumarate (see pathway urea cycle). In prokaryotes, aspartate can be degraded to fumarate by aspartate ammonia-lyase (see pathway L-glutamate degradation II).

Reaction steps:
1. L-aspartate + 2-oxoglutarate <=> oxaloacetate + L-glutamate (EC 2.6.1.1; ASPAMINOTRANS-RXN)
   enzyme: aspartate transaminase, encoded by MA05_G13700, MA05_G19430, MA05_G28420, MA01_G12130, MA06_G16160, MA03_G12030, MA06_G31970, MA07_G26650, MA04_G08160
2. oxaloacetate + NADH + H+ <=> (S)-malate + NAD+ (EC 1.1.1.37; MALATE-DEH-RXN)
   enzyme: malate dehydrogenase, encoded by MA05_G13370, MA10_G21340, MA10_G25720, MA05_G25700, MA06_G04330, MA06_G22580, MA03_G14310, MA07_G06880, MA07_G11330, MA07_G13580, MA03_G32890, MA04_G01300, MA04_G08620, MA04_G16550, MA04_G28520, MA05_G01950, MA05_G03680

Genes (26): MA05_G13700, MA05_G19430, MA05_G28420, MA01_G12130, MA06_G16160, MA03_G12030, MA06_G31970, MA07_G26650, MA04_G08160, MA05_G13370, MA10_G21340, MA10_G25720, MA05_G25700, MA06_G04330, MA06_G22580, MA03_G14310, MA07_G06880, MA07_G11330, MA07_G13580, MA03_G32890, MA04_G01300, MA04_G08620, MA04_G16550, MA04_G28520, MA05_G01950, MA05_G03680
